1841481 (GEMsforTrophicLevels): Transport reactions (part 10 of 19)
Organism: Seriola lalandi dorsalis
3915 reactions and 743 genes.

reaction | equation | compartment | EC | gene rule | PMID
HMR 4756 | protoporphyrin [cytosol] <=> protoporphyrin [mitochondria] | several | - | abcb6a or ENSSLDG00000023122 | -
HMR_4760 | heme [cytosol] <=> heme [mitochondria] | several | - | abcb6a or ENSSLDG00000023122 | 17785948
HMR_4843 | GDP [cytosol] + GTP [mitochondria] <=> GDP [mitochondria] + GTP [cytosol] | several | - | ENSSLDG00000007344 or LOC111665465 or aldh3b1 or aldh3a2b or aldh9a1b or aldh1a3 or aldh3b4 | 11078702
HMR_4850 | dUMP [mitochondria] => dUMP [cytosol] | several | - | - | 12657464, 14519855, 16194150
HMR_7859 | dUMP [cytosol] <=> dUMP [nucleus] | several | - | - | -
HMR_4874 | NH3 [cytosol] <=> NH3 [mitochondria] | several | - | - | 3888072
HMR_4888 | H2O [cytosol] <=> H2O [mitochondria] | several | - | aqp8a.1 | 3888072, 4684694
HMR_4898 | O2 [cytosol] <=> O2 [mitochondria] | several | - | - | -
HMR_4905 | ATP [cytosol] + Pi [mitochondria] => ATP [mitochondria] + Pi [cytosol] | several | - | - | 8132483
HMR_4914 | CoA [cytosol] <=> CoA [mitochondria] | several | - | slc25a42 or slc25a16 or LOC111653555 | 14598172, 19429682
HMR_4922 | CO2 [cytosol] <=> CO2 [mitochondria] | several | - | - | 3888072, 911815
HMR_4951 | urea [cytosol] <=> urea [mitochondria] | several | - | aqp10a or aqp10b | 10505683, 10747366, 11546670, 12571750, 12856182, 8514890, 9124577
HMR_4979 | thymine [cytosol] => thymine [mitochondria] | several | - | - | 12838422, 168203, 3728675, 8438778, 12006583, 14747464, 16595656, 17187757, 17279066, 6778226, 7479738, 7419607, 1260500
HMR_4998 | dGMP [mitochondria] => dGMP [cytosol] | several | - | - | -
HMR_8492 | dGMP [cytosol] <=> dGMP [lysosome] | several | - | - | -
HMR_5014 | dihydrothymine [mitochondria] => dihydrothymine [cytosol] | several | - | - | 1260500
Transport of 5, 6-Dihydrothymine, Sodium Symport | dihydrothymine [cytosol] + Na+ [cytosol] <=> Na+ [extracellular] + dihydrothymine [extracellular] | several | 3.1.1.4 | - | -
Transport of 5, 6-Dihydrothymine, Diffusion | dihydrothymine [cytosol] <=> dihydrothymine [extracellular] | several | 3.1.1.4 | - | -
HMR_5022 | NH4+ [cytosol] <=> NH4+ [mitochondria] | several | - | rhag or rhbg or rhcga or rhcgb | -
HMR_5036 | guanosine [mitochondria] => guanosine [cytosol] | several | - | LOC111651853 or LOC111645283 | 12838422, 12006583, 14747464, 16595656, 17187757, 17279066, 7479738
HMR_5037 | guanosine [cytosol] <=> guanosine [extracellular] | several | - | LOC111651853 or ENSSLDG00000005366 or ENSSLDG00000012192 or LOC111670458 or LOC111645283 | 12838422, 12006583, 14747464, 16595656, 17187757, 17279066, 7479738
HMR_5129 | guanosine [extracellular] + Na+ [extracellular] => guanosine [cytosol] + Na+ [cytosol] | several | - | slc28a1 or ENSSLDG00000002143 | 12856181, 10772724
HMR_7729 | guanosine [cytosol] <=> guanosine [lysosome] | several | - | slc29a3 | -
Guanosine Transport in via Proton Symport Reversible | guanosine [extracellular] + H+ [extracellular] <=> guanosine [cytosol] + H+ [cytosol] | several | - | ENSSLDG00000002143 | -
HMR_6360 | guanosine [extracellular] + 2 Na+ [extracellular] => guanosine [cytosol] + 2 Na+ [cytosol] | several | - | ENSSLDG00000002143 | 12856181
HMR_5043 | Pi [cytosol] + H+ [inner mitochondria] => H+ [mitochondria] + Pi [mitochondria] | several | - | slc25a3a | 14598172, 18406340, 2670944, 8132483
HMR_5222 | mitoApo-[ACP] [cytosol] => mitoApo-[ACP] [mitochondria] | several | - | - | -
HMR_5223 | mitothioredoxin [cytosol] => mitothioredoxin [mitochondria] | several | - | - | -
HMR_5225 | STAR [mitochondria] => STAR [cytosol] | several | - | - | -
HMR_5224 | STAR [cytosol] => STAR [lysosome] | several | - | - | -
HMR_5227 | apocytochrome-C [cytosol] <=> apocytochrome-C [mitochondria] | several | - | - | -
HMR_5304 | dTMP [cytosol] <=> dTMP [mitochondria] | several | - | - | 17124168
HMR_5361 | propanoyl-CoA [cytosol] <=> propanoyl-CoA [mitochondria] | several | - | - | -
HMR_6328 | ADP [cytosol] + ATP [mitochondria] <=> ADP [mitochondria] + ATP [cytosol] | several | - | slc25a4 or ENSSLDG00000008339 | 1459, 18406340, 8132483, 14598172
HMR_6338 | ATP [mitochondria] + dATP [cytosol] => ATP [cytosol] + dATP [mitochondria] | several | - | slc25a19 | 14598172
HMR_6339 | ATP [mitochondria] + dGTP [cytosol] => ATP [cytosol] + dGTP [mitochondria] | several | - | slc25a19 | 14598172
HMR_6340 | ATP [mitochondria] + dUTP [cytosol] => ATP [cytosol] + dUTP [mitochondria] | several | - | slc25a19 | 14598172
HMR_6341 | ADP [mitochondria] + dATP [cytosol] => ADP [cytosol] + dATP [mitochondria] | several | - | slc25a19 | 14598172
HMR_6342 | ADP [mitochondria] + dGTP [cytosol] => ADP [cytosol] + dGTP [mitochondria] | several | - | slc25a19 | 14598172
HMR_6343 | ADP [mitochondria] + dUTP [cytosol] => ADP [cytosol] + dUTP [mitochondria] | several | - | slc25a19 | 14598172
HMR 6408 | dihydrolipoamide [cytosol] + H+ [inner mitochondria] => dihydrolipoamide [mitochondria] + H+ [mitochondria] | several | - | - | -
HMR_6438 | 3-carboxy-alpha-chromanol [cytosol] <=> 3-carboxy-alpha-chromanol [mitochondria] | several | - | - | -
HMR_6454 | gamma-carboxyethyl-hydroxychroman [mitochondria] => gamma-carboxyethyl-hydroxychroman [cytosol] | several | - | - | -
HMR_6455 | 5-carboxy-gamma-chromanol [mitochondria] + H+ [mitochondria] => 5-carboxy-gamma-chromanol [cytosol] + H+ [cytosol] | several | - | - | -
HMR_6469 | 13-carboxy-gamma-tocopherol [cytosol] => 13-carboxy-gamma-tocopherol [mitochondria] | several | - | - | -
HMR_6513 | FAD [mitochondria] + FADH2 [cytosol] <=> FAD [cytosol] + FADH2 [mitochondria] | several | - | - | -
HMR_6517 | hydrogen-cyanide [cytosol] <=> hydrogen-cyanide [mitochondria] | several | - | - | -
HMR_6618 | thioredoxin [cytosol] + H+ [inner mitochondria] => H+ [mitochondria] + thioredoxin [mitochondria] | several | - | - | -
HMR_6620 | oxidized thioredoxin [cytosol] + H+ [inner mitochondria] => H+ [mitochondria] + oxidized thioredoxin [mitochondria] | several | - | - | -
HMR_6890 | 4-hydroxybenzoate [cytosol] <=> 4-hydroxybenzoate [mitochondria] | several | - | - | -
HMR_6902 | all-trans-decaprenyl-diphosphate [cytosol] <=> all-trans-decaprenyl-diphosphate [mitochondria] | several | - | - | -
HMR_7638 | H+ [cytosol] => H+ [mitochondria] | several | - | ENSSLDG00000009791 or ucp2 or ucp1 | -
HMR_7708 | glyoxalate [cytosol] <=> glyoxalate [mitochondria] | several | - | - | -
HMR 7757 | succinyl-CoA [cytosol] + H+ [inner mitochondria] => H+ [mitochondria] + succinyl-CoA [mitochondria] | several | - | dbi | -
HMR_7769 | SAH [cytosol] + SAM [mitochondria] <=> SAH [mitochondria] + SAM [cytosol] | several | - | slc25a26 | 14674884
HMR_7833 | ATP [mitochondria] + dTTP [cytosol] => ATP [cytosol] + dTTP [mitochondria] | several | - | slc25a19 | -
HMR_7834 | ADP [mitochondria] + dTTP [cytosol] => ADP [cytosol] + dTTP [mitochondria] | several | - | slc25a19 | -
HMR_7845 | ADP [mitochondria] + dCTP [cytosol] => ADP [cytosol] + dCTP [mitochondria] | several | - | slc25a19 | -
HMR_7846 | ATP [mitochondria] + dCTP [cytosol] => ATP [cytosol] + dCTP [mitochondria] | several | - | slc25a19 | -
HMR_7897 | ITP [cytosol] <=> ITP [mitochondria] | several | - | - | -
HMR_7899 | dITP [cytosol] <=> dITP [mitochondria] | several | - | - | -
HMR_7914 | 10-formyl-THF-glu(5) [mitochondria] => 10-formyl-THF-glu(5) [cytosol] | several | - | - | -
HMR_7915 | 10-formyl-THF-glu(5) [cytosol] => 10-formyl-THF-glu(5) [lysosome] | several | - | - | -
HMR_7917 | 10-formyl-THF-glu(6) [mitochondria] => 10-formyl-THF-glu(6) [cytosol] | several | - | - | -
HMR_7918 | 10-formyl-THF-glu(6) [cytosol] => 10-formyl-THF-glu(6) [lysosome] | several | - | - | -
HMR_7923 | 10-formyl-THF-glu(7) [mitochondria] => 10-formyl-THF-glu(7) [cytosol] | several | - | - | -
HMR_7924 | 10-formyl-THF-glu(7) [cytosol] => 10-formyl-THF-glu(7) [lysosome] | several | - | - | -
HMR_7995 | vitamin D2 [cytosol] <=> vitamin D2 [mitochondria] | several | - | - | -
HMR_7998 | 25-hydroxyvitamin D2 [cytosol] <=> 25-hydroxyvitamin D2 [mitochondria] | several | - | - | -
HMR_8000 | (24R)-24,25-dihydroxycalciol [mitochondria] => (24R)-24,25-dihydroxycalciol [cytosol] | several | - | - | -
HMR_8007 | (24R)-24,25-dihydroxycalciol [cytosol] => (24R)-24,25-dihydroxycalciol [extracellular] | several | - | - | -
HMR_8001 | 24R,25-dihyoxyvitamin D2 [mitochondria] => 24R,25-dihyoxyvitamin D2 [cytosol] | several | - | - | -
HMR_8002 | 24R,25-dihyoxyvitamin D2 [cytosol] => 24R,25-dihyoxyvitamin D2 [extracellular] | several | - | - | -
HMR_8009 | calcidiol [cytosol] <=> calcidiol [mitochondria] | several | - | - | -
HMR_8089 | L-3-amino-isobutanoate [mitochondria] => L-3-amino-isobutanoate [cytosol] | several | - | ENSSLDG00000007208 or abat | -
HMR_8090 | L-3-amino-isobutanoate [cytosol] => L-3-amino-isobutanoate [extracellular] | several | - | - | -
3-Amino-Isobutyrate Transport, Sodium Symport | L-3-amino-isobutanoate [extracellular] + 2 Na+ [extracellular] <=> L-3-amino-isobutanoate [cytosol] + 2 Na+ [cytosol] | several | - | - | 21501141, 15058382, 18195088
3-Amino-Isobutyrate Transport, Proton Symport | H+ [extracellular] + L-3-amino-isobutanoate [extracellular] <=> H+ [cytosol] + L-3-amino-isobutanoate [cytosol] | several | - | - | 21501141, 15058382, 18195088
HMR_8120 | pentaglutamyl-folate(THF) [mitochondria] => pentaglutamyl-folate(THF) [cytosol] | several | - | - | -
HMR_8119 | pentaglutamyl-folate(THF) [cytosol] => pentaglutamyl-folate(THF) [lysosome] | several | - | - | -
HMR_8122 | hexaglutamyl-folate(DHF) [mitochondria] => hexaglutamyl-folate(DHF) [cytosol] | several | - | - | -
HMR_8121 | hexaglutamyl-folate(DHF) [cytosol] => hexaglutamyl-folate(DHF) [lysosome] | several | - | - | -
HMR_8124 | hexaglutamyl-folate(THF) [mitochondria] => hexaglutamyl-folate(THF) [cytosol] | several | - | - | -
HMR_8123 | hexaglutamyl-folate(THF) [cytosol] => hexaglutamyl-folate(THF) [lysosome] | several | - | - | -
HMR_8126 | heptaglutamyl-folate(DHF) [mitochondria] => heptaglutamyl-folate(DHF) [cytosol] | several | - | - | -
HMR_8125 | heptaglutamyl-folate(DHF) [cytosol] => heptaglutamyl-folate(DHF) [lysosome] | several | - | - | -
HMR_8128 | heptaglutamyl-folate(THF) [mitochondria] => heptaglutamyl-folate(THF) [cytosol] | several | - | - | -
HMR_8127 | heptaglutamyl-folate(THF) [cytosol] => heptaglutamyl-folate(THF) [lysosome] | several | - | - | -
HMR_8356 | acetaldehyde [cytosol] <=> acetaldehyde [mitochondria] | several | - | - | -
HMR_8411 | O2- [cytosol] <=> O2- [mitochondria] | several | - | - | -
HMR 8505 | lactaldehyde [cytosol] <=> lactaldehyde [mitochondria] | several | - | - | -
HMR 8510 | (R)-S-lactoylglutathione [cytosol] <=> (R)-S-lactoylglutathione [mitochondria] | several | - | - | -
HMR_8562 | indole-3-acetaldehyde [cytosol] <=> indole-3-acetaldehyde [mitochondria] | several | - | - | -
HMR_8614 | cob(II)alamin [cytosol] => cob(II)alamin [mitochondria] | several | - | mmaa | -
HMR_8627 | N-acetyl-L-aspartate [mitochondria] => N-acetyl-L-aspartate [cytosol] | several | - | - | -
Transport of N-Acetyl-L-Aspartate | 3 Na+ [cytosol] + N-acetyl-L-aspartate [cytosol] <=> 3 Na+ [extracellular] + N-acetyl-L-aspartate [extracellular] | several | - | - | 15836629
HMR_8655 | calcitroic acid [mitochondria] => calcitroic acid [cytosol] | several | - | - | -
HMR_8656 | calcitroic acid [cytosol] => calcitroic acid [extracellular] | several | - | - | -
HMR_8680 | corticosterone [cytosol] <=> corticosterone [mitochondria] | several | - | - | -
HMR 8776 | hydroxypyruvate [cytosol] <=> hydroxypyruvate [mitochondria] | several | - | - | -
HMR_8785 | imidazole-4-acetaldehyde [cytosol] <=> imidazole-4-acetaldehyde [mitochondria] | several | - | - | -
HMR_8848 | thiocyanate [mitochondria] => thiocyanate [cytosol] | several | - | - | -
HMR_6514 | thiocyanate [cytosol] <=> thiocyanate [extracellular] | several | - | - | -
HMR 9174 | itaconate [cytosol] <=> itaconate [mitochondria] | several | - | - | -
HMR_9194 | agmatine [cytosol] <=> agmatine [mitochondria] | several | - | - | -
HMR_9675 | glycolate [mitochondria] <=> glycolate [cytosol] | several | - | - | -
HMR_7705 | glycolate [cytosol] => glycolate [peroxisome] | several | - | - | -
Diffusion of Glycolate | glycolate [cytosol] <=> glycolate [extracellular] | several | - | - | -
HMR_9676 | indoleacetate [mitochondria] <=> indoleacetate [cytosol] | several | - | - | -
Transport of Indole-3-Acetate | indoleacetate [cytosol] <=> indoleacetate [extracellular] | several | - | - | -
HMR_9677 | L-1-pyrroline-3-hydroxy-5-carboxylate [mitochondria] <=> L-1-pyrroline-3-hydroxy-5-carboxylate [cytosol] | several | - | - | -
HMR_0707 | GO3P [peroxisome] => GO3P [cytosol] | several | - | - | 11275267
HMR 1135 | 20-COOH-LTB4 [cytosol] <=> 20-COOH-LTB4 [peroxisome] | several | - | - | -
HMR_1144 | 5-oxo-6-trans-LTB4 [cytosol] <=> 5-oxo-6-trans-LTB4 [peroxisome] | several | - | - | -
HMR_1172 | 3-oxo-10(R)-hydroxy-octadeca-(6E,8E,12Z)-trienoate [cytosol] <=> 3-oxo-10(R)-hydroxy-octadeca-(6E,8E,12Z)-trienoate [peroxisome] | several | - | - | -
HMR_1188 | 5-oxo-(6E)-12-epi-LTB4 [cytosol] <=> 5-oxo-(6E)-12-epi-LTB4 [peroxisome] | several | - | - | -
HMR_1214 | 3-oxo-10(S)-hydroxy-octadeca-(6E,8E,12Z)-trienoate [cytosol] <=> 3-oxo-10(S)-hydroxy-octadeca-(6E,8E,12Z)-trienoate [peroxisome] | several | - | - | -
HMR 1242 | 20-COOH-10,11-dihydro-LTB4 [cytosol] <=> 20-COOH-10,11-dihydro-LTB4 [peroxisome] | several | - | - | -
HMR_1268 | 10,11-dihydro-LTB4-CoA [cytosol] => 10,11-dihydro-LTB4-CoA [peroxisome] | several | - | - | -
HMR 1283 | 10,11-dihydro-12-epi-LTB4 [cytosol] <=> 10,11-dihydro-12-epi-LTB4 [peroxisome] | several | - | - | -
HMR_1286 | leukotriene E4 [cytosol] => leukotriene E4 [peroxisome] | several | - | - | -
HMR_1443 | (R)-mevalonate [cytosol] <=> (R)-mevalonate [peroxisome] | several | - | LOC111644188 or slc16a1a | 17180682
HMR_2067 | estrone-2,3-quinone [cytosol] <=> estrone-2,3-quinone [peroxisome] | several | - | - | -
HMR_2082 | estrone-3,4-quinone [cytosol] <=> estrone-3,4-quinone [peroxisome] | several | - | - | -
HMR_2093 | 17beta-estradiol-3,4-quinone [cytosol] <=> 17beta-estradiol-3,4-quinone [peroxisome] | several | - | - | -
HMR_2104 | 17beta-estradiol-2,3-quinone [cytosol] <=> 17beta-estradiol-2,3-quinone [peroxisome] | several | - | - | -
HMR_2407 | (6Z,9Z,12Z,15Z,18Z)-tetracosapentaenoyl-CoA [cytosol] <=> (6Z,9Z,12Z,15Z,18Z)-tetracosapentaenoyl-CoA [peroxisome] | several | - | abcd1 | -
HMR_2509 | (6Z,9Z,12Z,15Z,18Z,21Z)-tetracosahexaenoyl-CoA [cytosol] <=> (6Z,9Z,12Z,15Z,18Z,21Z)-tetracosahexaenoyl-CoA [peroxisome] | several | - | abcd1 | -
HMR_2547 | 5-oxo-EPE [cytosol] <=> 5-oxo-EPE [peroxisome] | several | - | - | -
HMR_3008 | ATP [cytosol] + H2O [cytosol] + propanoyl-CoA [cytosol] => ADP [cytosol] + H+ [cytosol] + Pi [cytosol] + propanoyl-CoA [peroxisome] | several | - | LOC111644168 or LOC111669630 or srpk3 or plxnb3 or abcd1 or ssr4 or idh3g or LOC111673374 or l1cama or LOC111673387 or ENSSLDG00000009983 or bcap31 or LOC111649263 or LOC111654194 | 18619829
HMR_5362 | propanoyl-CoA [cytosol] <=> propanoyl-CoA [peroxisome] | several | - | - | -
HMR_3017 | (13Z)-eicosenoyl-CoA [cytosol] + ATP [cytosol] + H2O [cytosol] => (13Z)-eicosenoyl-CoA [peroxisome] + ADP [cytosol] + H+ [cytosol] + Pi [cytosol] | several | - | LOC111644168 or LOC111669630 or srpk3 or plxnb3 or abcd1 or ssr4 or idh3g or LOC111673374 or l1cama or LOC111673387 or ENSSLDG00000009983 or bcap31 or LOC111649263 or LOC111654194 | 18619829
HMR 3018 | tricosanoyl-CoA [cytosol] <=> tricosanoyl-CoA [peroxisome] | several | - | abcd1 | -
HMR_3020 | (15Z)-tetracosenoyl-CoA [cytosol] => (15Z)-tetracosenoyl-CoA [peroxisome] | several | - | abcd1 | -
HMR 3021 | 12,15,18,21-tetracosatetraenoyl-CoA [cytosol] <=> 12,15,18,21-tetracosatetraenoyl-CoA [peroxisome] | several | - | abcd1 | -
HMR_3022 | hexacosanoyl-CoA [cytosol] <=> hexacosanoyl-CoA [peroxisome] | several | - | abcd1 | 18757502
HMR 3023 | hexacosenoyl-CoA [cytosol] => hexacosenoyl-CoA [peroxisome] | several | - | abcd1 | -
HMR_3024 | (9Z,12Z,15Z,18Z,21Z)-tetracosapentaenoyl-CoA [cytosol] <=> (9Z,12Z,15Z,18Z,21Z)-tetracosapentaenoyl-CoA [peroxisome] | several | - | abcd1 | -
HMR_3025 | (9Z,12Z,15Z,18Z)-tetracosatetraenoyl-CoA [cytosol] <=> (9Z,12Z,15Z,18Z)-tetracosatetraenoyl-CoA [peroxisome] | several | - | abcd1 | -
HMR_3473 | AMP [peroxisome] + ATP [cytosol] => AMP [cytosol] + ATP [peroxisome] | several | - | slc25a17 | 16756494, 9874197, 12445829, 14598172, 18406340, 9759482
HMR_3947 | H2O2 [cytosol] <=> H2O2 [peroxisome] | several | - | - | -
HMR_4469 | hydroxypyruvate [cytosol] <=> hydroxypyruvate [peroxisome] | several | - | - | -
HMR_4890 | H2O [cytosol] <=> H2O [peroxisome] | several | - | - | 3888072, 4684694
HMR_4900 | O2 [cytosol] <=> O2 [peroxisome] | several | - | - | -
HMR_4908 | ADP [cytosol] + ATP [peroxisome] <=> ADP [peroxisome] + ATP [cytosol] | several | - | LOC111661638 or nme5 or ENSSLDG00000005784 or nme3 or nme4 or nme6 or nme7 or LOC111649501 | 1459, 18406340, 8132483, 14598172
HMR_4915 | CoA [cytosol] <=> CoA [peroxisome] | several | - | - | 14598172
HMR_4924 | CO2 [cytosol] <=> CO2 [peroxisome] | several | - | - | 3888072, 911815
HMR_4945 | formyl-CoA [cytosol] <=> formyl-CoA [peroxisome] | several | - | - | 11300510, 16171773, 18288723, 3768436, 911815
HMR_5344 | H+ [cytosol] + Pi [cytosol] <=> H+ [peroxisome] + Pi [peroxisome] | several | - | - | 8691743
HMR_5346 | PPi [cytosol] <=> PPi [peroxisome] | several | - | - | 3031070, 6253473
HMR_5453 | Na+ [cytosol] <=> Na+ [peroxisome] | several | - | - | -
HMR_6937 | spermidine [cytosol] <=> spermidine [peroxisome] | several | - | - | -
HMR_7590 | acylglycerone-phosphate [cytosol] <=> acylglycerone-phosphate [peroxisome] | several | - | - | -
HMR_7596 | alkyl-glycerone-3-phosphate [cytosol] <=> alkyl-glycerone-3-phosphate [peroxisome] | several | - | - | -
HMR_7707 | glyoxalate [cytosol] <=> glyoxalate [peroxisome] | several | - | - | -
HMR_7771 | NAD+ [peroxisome] => NAD+ [cytosol] | several | - | - | -
HMR_7775 | NADH [cytosol] => NADH [peroxisome] | several | - | - | -
HMR_7777 | NADP+ [peroxisome] => NADP+ [cytosol] | several | - | - | -
HMR_7779 | NADPH [cytosol] => NADPH [peroxisome] | several | - | - | -
HMR_7782 | ADP [cytosol] <=> ADP [peroxisome] | several | - | - | -
HMR_7783 | AMP [cytosol] <=> AMP [peroxisome] | several | - | - | -
HMR_7785 | ATP [cytosol] <=> ATP [peroxisome] | several | - | - | -
HMR_7788 | FADH2 [cytosol] <=> FADH2 [peroxisome] | several | - | - | -
HMR_7790 | FAD [cytosol] <=> FAD [peroxisome] | several | - | - | -
HMR_8020 | 1-piperideine-6-carboxylate [cytosol] <=> 1-piperideine-6-carboxylate [peroxisome] | several | - | - | -
HMR_8359 | acetaldehyde [cytosol] <=> acetaldehyde [peroxisome] | several | - | - | -
HMR_8414 | O2- [cytosol] <=> O2- [peroxisome] | several | - | - | -
HMR_8756 | ethanol [cytosol] <=> ethanol [peroxisome] | several | - | - | -
HMR_8860 | urate [peroxisome] => urate [cytosol] | several | - | - | -
HMR_8926 | NH3 [cytosol] <=> NH3 [peroxisome] | several | - | - | -
HMR_9181 | D-arginine [cytosol] <=> D-arginine [peroxisome] | several | - | - | -
Oxaloacetate transport, glycosomal | OAA [peroxisome] <=> OAA [cytosol] | several | - | - | -
Transport of Oxaloacetate, Proton Symport | H+ [cytosol] + OAA [cytosol] <=> H+ [extracellular] + OAA [extracellular] | several | 5.3.2.2 | - | 10722937
HMR_9017 | NADPH [cytosol] => NADPH [nucleus] | several | - | - | -
HMR_1089 | leukotriene E4 [cytosol] <=> leukotriene E4 [nucleus] | several | - | - | -
HMR_1090 | acetyl-CoA [cytosol] <=> acetyl-CoA [nucleus] | several | - | - | -
HMR 1095 | H+ [cytosol] <=> H+ [nucleus] | several | - | - | -
HMR_4274 | deamido-NAD [cytosol] <=> deamido-NAD [nucleus] | several | - | - | -
HMR_4277 | NH3 [cytosol] <=> NH3 [nucleus] | several | - | - | -
HMR_4535 | CMP-N-acetylneuraminate [cytosol] <=> CMP-N-acetylneuraminate [nucleus] | several | - | slc35a1 | -
HMR_4538 | 4alpha-hydroxytetrahydrobiopterin [cytosol] <=> 4alpha-hydroxytetrahydrobiopterin [nucleus] | several | - | - | -
HMR_4893 | H2O [cytosol] <=> H2O [nucleus] | several | - | - | -
HMR_4904 | O2 [cytosol] <=> O2 [nucleus] | several | - | - | -
HMR_4916 | CoA [cytosol] <=> CoA [nucleus] | several | - | - | 14598172
HMR_5422 | PPi [cytosol] <=> PPi [nucleus] | several | - | - | -
HMR_5423 | CTP [cytosol] <=> CTP [nucleus] | several | - | - | -
HMR 6617 | thioredoxin [cytosol] <=> thioredoxin [nucleus] | several | - | - | -
HMR 6619 | oxidized thioredoxin [cytosol] <=> oxidized thioredoxin [nucleus] | several | - | - | -
HMR_7653 | 5-pp-inspP5 [cytosol] <=> 5-pp-inspP5 [nucleus] | several | - | - | -
HMR_7664 | biocytin [cytosol] <=> biocytin [nucleus] | several | - | - | -
HMR_7712 | AMP [cytosol] <=> AMP [nucleus] | several | - | - | -
HMR_7763 | H2O2 [cytosol] <=> H2O2 [nucleus] | several | - | - | -
HMR_7764 | Pi [cytosol] <=> Pi [nucleus] | several | - | - | -
HMR_7765 | SAM [cytosol] <=> SAM [nucleus] | several | - | - | -
HMR_7767 | SAH [cytosol] <=> SAH [nucleus] | several | - | - | -
HMR_7773 | NAD+ [cytosol] <=> NAD+ [nucleus] | several | - | - | -
HMR_7786 | ATP [cytosol] <=> ATP [nucleus] | several | - | - | -
HMR_7792 | GTP [cytosol] <=> GTP [nucleus] | several | - | - | -
HMR_7795 | ITP [cytosol] <=> ITP [nucleus] | several | - | - | -
HMR_7796 | UTP [cytosol] <=> UTP [nucleus] | several | - | (nup37 and nup160 and nup98 and nup107 and nup43 and nup85) or nup188 or nup88 or nup42 or nup54 or nup214 or nup155 or nup58 or ENSSLDG00000011246 or nup210 or nup153 or ENSSLDG00000012732 or nup205 or nup62l or nup93 or nup35 or nup50 or leng9 or ranbp2 | -
HMR_7855 | dITP [cytosol] <=> dITP [nucleus] | several | - | - | -
HMR_7857 | dTTP [cytosol] <=> dTTP [nucleus] | several | - | - | -
HMR_7860 | dCTP [cytosol] <=> dCTP [nucleus] | several | - | - | -
HMR_7861 | dATP [cytosol] <=> dATP [nucleus] | several | - | - | -
HMR_7862 | dGTP [cytosol] <=> dGTP [nucleus] | several | - | - | -
HMR_7877 | dIDP [cytosol] <=> dIDP [nucleus] | several | - | - | -
HMR_8028 | [protein]-N6,N6,N6-trimethyl-L-lysine [nucleus] => [protein]-N6,N6,N6-trimethyl-L-lysine [endoplasmic reticulum] | several | - | - | -
HMR_8082 | cGMP [cytosol] <=> cGMP [nucleus] | several | - | - | -
HMR_8412 | O2- [cytosol] <=> O2- [nucleus] | several | - | - | -
HMR_8639 | DNA [cytosol] <=> DNA [nucleus] | several | - | (tprb or LOC111653432) and (ENSSLDG00000011246 or ranbp2) and (ENSSLDG00000012732 or nup205) and (LOC111667741 or ddx19a) and nup188 and nup37 and nup88 and nup42 and sec13 and nup54 and nup214 and aaas and nup155 and nup58 and nup210 and seh1l and rae1 and nup160 and nup153 and nup62l and nup98 and nup93 and nup107 and ndc1 and nup35 and nup50 and nup43 and ahctf1 and gle1 and nup85 | -
HMR_8789 | nicotinamide D-ribonucleotide [cytosol] <=> nicotinamide D-ribonucleotide [nucleus] | several | - | - | -
HMR_8837 | phosphatidylinositol-4,5-bisphosphate [cytosol] <=> phosphatidylinositol-4,5-bisphosphate [nucleus] | several | - | - | -
HMR_8838 | 1-phosphatidyl-1D-myo-inositol-4-phosphate [cytosol] <=> 1-phosphatidyl-1D-myo-inositol-4-phosphate [nucleus] | several | - | - | -
HMR_8839 | 1D-myo-inositol-1,3,4,5,6-pentakisphosphate [cytosol] <=> 1D-myo-inositol-1,3,4,5,6-pentakisphosphate [nucleus] | several | - | - | -
HMR_8840 | 1D-myo-inositol-1,3,4,6-tetrakisphosphate [cytosol] <=> 1D-myo-inositol-1,3,4,6-tetrakisphosphate [nucleus] | several | - | - | -
HMR_8841 | 1D-myo-inositol-1,4-bisphosphate [cytosol] <=> 1D-myo-inositol-1,4-bisphosphate [nucleus] | several | - | - | -
HMR_8842 | inositol-1-phosphate [cytosol] <=> inositol-1-phosphate [nucleus] | several | - | - | -
HMR_8843 | myo-inositol-hexakisphosphate [cytosol] <=> myo-inositol-hexakisphosphate [nucleus] | several | - | - | -
HMR_8844 | 1D-myo-inositol-bisdiphosphate-tetrakisphosphate [cytosol] <=> 1D-myo-inositol-bisdiphosphate-tetrakisphosphate [nucleus] | several | - | - | -
HMR_8845 | triphosphate [cytosol] <=> triphosphate [nucleus] | several | - | - | -
HMR_8909 | IDP [cytosol] <=> IDP [nucleus] | several | - | - | -
HMR_9673 | tetrahydrobiopterin [nucleus] <=> tetrahydrobiopterin [cytosol] | several | - | - | -
Transport of 5,6,7,8-Tetrahydrobiopterin | tetrahydrobiopterin [cytosol] <=> tetrahydrobiopterin [extracellular] | several | - | - | 24870542
HMR 9674 | 1,2-diacylglycerol-LD-TAG pool [nucleus] => 1,2-diacylglycerol-LD-TAG pool [cytosol] | several | - | - | -
Diacylglycerol Transport | 1,2-diacylglycerol-LD-TAG pool [extracellular] <=> 1,2-diacylglycerol-LD-TAG pool [cytosol] | several | 2.7.1.107 | - | -
HMR_8638 | se-adenosylselenomethionine [cytosol] <=> se-adenosylselenomethionine [nucleus] | several | - | - | -
HMR_8642 | se-adenosyl-L-selenohomocysteine [cytosol] <=> se-adenosyl-L-selenohomocysteine [nucleus] | several | - | - | -
HMR_4314 | D-glucitol [cytosol] <=> D-glucitol [lysosome] | several | - | arcn1b or copa or copb1 or cope or copb2 or copg2 or LOC111668880 | -
HMR_9016 | NADPH [cytosol] => NADPH [lysosome] | several | - | - | -
HMR_9018 | ADP [cytosol] => ADP [lysosome] | several | - | - | -
HMR_0791 | D-galactosyl-N-acylsphingosine [cytosol] <=> D-galactosyl-N-acylsphingosine [lysosome] | several | - | - | -
HMR_0796 | SM pool [cytosol] <=> SM pool [lysosome] | several | - | - | -
HMR 5249 | SM pool [lysosome] => SM pool [endoplasmic reticulum] | several | - | - | -
HMR 0771 | SM pool [cytosol] <=> SM pool [endoplasmic reticulum] | several | - | - | -
HMR_0798 | sphingosine [cytosol] <=> sphingosine [lysosome] | several | - | - | -
HMR_0802 | globotriaosylceramide [cytosol] <=> globotriaosylceramide [lysosome] | several | - | - | -
HMR 0831 | GM1 [cytosol] <=> GM1 [lysosome] | several | - | - | -
HMR 0913 | psychosine [cytosol] <=> psychosine [lysosome] | several | - | - | -
HMR_0929 | PAPS [cytosol] <=> PAPS [lysosome] | several | - | - | -
HMR_2040 | estrone [cytosol] <=> estrone [lysosome] | several | - | - | -
HMR 2087 | 4-hydroxy-17beta-estradiol [cytosol] <=> 4-hydroxy-17beta-estradiol [lysosome] | several | - | - | -
HMR 2090 | 17beta-estradiol-3,4-semiquinone [cytosol] <=> 17beta-estradiol-3,4-semiquinone [lysosome] | several | - | - | -
HMR_2101 | 17beta-estradiol-2,3-semiquinone [cytosol] <=> 17beta-estradiol-2,3-semiquinone [lysosome] | several | - | - | -
HMR_3987 | chitobiose [extracellular] => chitobiose [lysosome] | several | - | - | 17267599
HMR_4887 | H2O [cytosol] => H2O [lysosome] | several | - | - | 3888072, 4684694
HMR_4903 | O2 [cytosol] <=> O2 [lysosome] | several | - | - | -
HMR_4907 | ADP [lysosome] + ATP [cytosol] => ADP [cytosol] + ATP [lysosome] | several | - | LOC111661638 or nme5 or ENSSLDG00000005784 or nme3 or nme4 or nme6 or nme7 or LOC111649501 | 1459, 18406340, 8132483, 14598172
HMR_4962 | N-acetylglucosamine [lysosome] => N-acetylglucosamine [cytosol] | several | - | - | 3988731, 6706970, 7050120
HMR_4960 | N-acetylglucosamine [cytosol] <=> N-acetylglucosamine [endoplasmic reticulum] | several | - | - | 3988731, 6706970, 7050120
HMR_4961 | N-acetylglucosamine [lysosome] <=> N-acetylglucosamine [endoplasmic reticulum] | several | - | - | 3988731, 6706970, 7050120
HMR_5047 | Pi [lysosome] => Pi [cytosol] | several | - | slc25a19 | 8691743
HMR_5048 | arginine [lysosome] => arginine [cytosol] | several | - | slc36a1 | 17466261, 7718542, 10049700, 10072483, 10391915, 10574970, 11004451, 11311135, 11389679, 11557028, 11564694, 11742812, 11827462, 12117417, 12824232, 14574404, 14770310, 7690540, 9751058, 9759917, 12883891, 16288981, 1904693, 4424190, 6432599, 9868191, 15465786, 16082501
HMR_5049 | asparagine [lysosome] => asparagine [cytosol] | several | - | slc36a1 | 11452978
HMR_5050 | aspartate [lysosome] => aspartate [cytosol] | several | - | slc36a1 | -
HMR_5051 | cysteine [lysosome] => cysteine [cytosol] | several | - | slc36a1 | 911815
HMR_5052 | glutamine [lysosome] => glutamine [cytosol] | several | - | slc36a1 | 11311135, 11742806, 15280038, 16785209, 9829974
HMR_5053 | glycine [lysosome] => glycine [cytosol] | several | - | slc36a1 | 16171773, 911815
HMR_5054 | histidine [lysosome] => histidine [cytosol] | several | - | slc36a1 | 14770310, 11004451, 15465786, 16082501, 17466261, 7718542, 10049700, 10072483, 10391915, 10574970, 11311135, 11389679, 11557028, 11564694, 11742812, 11827462, 12117417, 12824232, 14574404, 7690540, 9751058, 9759917, 12883891, 16288981, 1904693, 4424190, 6432599, 9868191
HMR_5055 | leucine [lysosome] => leucine [cytosol] | several | - | slc36a1 | 911815, 12930836, 16288981
HMR_5056 | lysine [lysosome] => lysine [cytosol] | several | - | slc36a1 | 17466261, 7718542, 10049700, 10072483, 10391915, 10574970, 11004451, 11311135, 11389679, 11557028, 11564694, 11742812, 11827462, 12117417, 12824232, 14574404, 14770310, 7690540, 9751058, 9759917, 12883891, 16288981, 1904693, 4424190, 6432599, 9868191, 15465786, 16082501
HMR_5057 | methionine [lysosome] => methionine [cytosol] | several | - | slc36a1 | 12930836, 16288981, 911815, 10049700, 10574970, 11389679, 11557028, 11564694, 12824232, 14574404
HMR_5058 | phenylalanine [lysosome] => phenylalanine [cytosol] | several | - | slc36a1 | 10049700, 10574970, 11389679, 11557028, 11564694, 12824232, 14574404
HMR_5059 | proline [lysosome] => proline [cytosol] | several | - | slc36a1 | 11004451, 911815
HMR_5060 | serine [lysosome] => serine [cytosol] | several | - | slc36a1 | 11004451, 911815
HMR_5061 | tryptophan [lysosome] => tryptophan [cytosol] | several | - | slc36a1 | -
HMR_5062 | tyrosine [lysosome] => tyrosine [cytosol] | several | - | oca2 or slc36a1 | 12930836, 16288981, 911815, 10049700, 10574970, 11389679, 11557028, 11564694, 12824232, 14574404
HMR_5063 | valine [lysosome] => valine [cytosol] | several | - | slc36a1 | -
HMR_5064 | alanine [lysosome] => alanine [cytosol] | several | - | slc36a1 | 4684694, 911815
HMR_5065 | isoleucine [lysosome] => isoleucine [cytosol] | several | - | slc36a1 | 11004451, 11078698, 11311135, 11742806, 16785209, 911815
HMR_5066 | threonine [lysosome] => threonine [cytosol] | several | - | slc36a1 | 911815
HMR_5067 | glutamate [lysosome] => glutamate [cytosol] | several | - | slc36a1 | -
HMR_5226 | GM2A [cytosol] => GM2A [lysosome] | several | - | - | -
HMR_5228 | apocytochrome-C [cytosol] => apocytochrome-C [lysosome] | several | - | - | -
HMR_5230 | LPL [cytosol] => LPL [lysosome] | several | - | - | -
HMR 7199 | [protein]-L-serine [cytosol] <=> [protein]-L-serine [lysosome] | several | - | - | -
HMR 7198 | [protein]-L-serine [lysosome] <=> [protein]-L-serine [endoplasmic reticulum] | several | - | - | -
HMR 7432 | [protein]-L-serine [Golgi apparatus] <=> [protein]-L-serine [lysosome] | several | - | - | -
HMR_7252 | D-xylose [lysosome] => D-xylose [cytosol] | several | - | - | -
HMR_8867 | D-xylose [cytosol] <=> D-xylose [extracellular] | several | - | slc2a1c or slc2a9l1 or slc2a11l or LOC111654584 or slc2a3b | -
HMR_7283 | [protein]-L-asparagine [cytosol] <=> [protein]-L-asparagine [lysosome] | several | - | - | -
HMR_7284 | [protein]-L-asparagine [lysosome] <=> [protein]-L-asparagine [endoplasmic reticulum] | several | - | - | -
HMR_7430 | mannose [lysosome] => mannose [cytosol] | several | - | - | -
HMR_4973 | mannose [cytosol] <=> mannose [extracellular] | several | - | LOC111657929 or slc2a1c or slc2a9l1 or slc2a11l or LOC111658845 or LOC111654584 or slc2a3b or slc2a2 | 12750891
HMR_4975 | mannose [extracellular] + Na+ [extracellular] => mannose [cytosol] + Na+ [cytosol] | several | - | slc5a9 | -
HMR_7470 | UDP-N-acetyl-D-galactosamine [cytosol] <=> UDP-N-acetyl-D-galactosamine [lysosome] | several | - | - | -
HMR_7710 | adenine [cytosol] <=> adenine [lysosome] | several | - | slc29a3 | -
HMR 7711 | AMP [cytosol] <=> AMP [lysosome] | several | - | - | -
HMR 7720 | CMP [cytosol] <=> CMP [lysosome] | several | - | - | -
HMR 7724 | dTMP [cytosol] <=> dTMP [lysosome] | several | - | - | -
HMR_7730 | CoA [cytosol] <=> CoA [lysosome] | several | - | - | -
HMR_7732 | dephospho-CoA [cytosol] <=> dephospho-CoA [lysosome] | several | - | - | -
HMR_7762 | H2O2 [cytosol] <=> H2O2 [lysosome] | several | - | - | -
HMR_7799 | ATP [cytosol] + 3 H+ [cytosol] + H2O [cytosol] => ADP [cytosol] + 4 H+ [lysosome] + Pi [cytosol] | several | - | atp6ap1a or tcirg1b or LOC111655505 or LOC111644254 or atp6v0a1a or atp6v0cb or atp6v0b or LOC111661281 or atp6v1h or atp6v0a1b or atp6v0a2a or LOC111657709 or atp6v0a2b | -
HMR_7907 | de-Fuc form of PA6 [extracellular] => de-Fuc form of PA6 [lysosome] | several | - | - | -
HMR_7927 | 10-formyl-THF [cytosol] <=> 10-formyl-THF [lysosome] | several | - | - | -
HMR_8118 | pentaglutamyl-folate(DHF) [cytosol] => pentaglutamyl-folate(DHF) [lysosome] | several | - | - | -
HMR_8131 | dihydrofolate [cytosol] <=> dihydrofolate [lysosome] | several | - | - | -
HMR_8196 | beta-GalNAc-globoside [cytosol] <=> beta-GalNAc-globoside [lysosome] | several | - | - | -
HMR_8200 | alpha-GalNAc-globoside [cytosol] <=> alpha-GalNAc-globoside [lysosome] | several | - | - | -
HMR_8203 | globoside [cytosol] <=> globoside [lysosome] | several | - | - | -
HMR_8208 | sulfatide galactocerebroside [cytosol] <=> sulfatide galactocerebroside [lysosome] | several | - | - | -
HMR_8216 | digalactosylceramide [cytosol] <=> digalactosylceramide [lysosome] | several | - | - | -
HMR_8370 | N-acetylgalactosamine [lysosome] => N-acetylgalactosamine [cytosol] | several | - | - | -
HMR_8193 | N-acetylgalactosamine [cytosol] <=> N-acetylgalactosamine [Golgi apparatus] | several | - | - | -
N-Acetylgalactosamine Export | N-acetylgalactosamine [cytosol] => N-acetylgalactosamine [extracellular] | several | - | - | 25901891
HMR_8491 | dAMP [cytosol] <=> dAMP [lysosome] | several | - | - | -
HMR 8588 | maltose [cytosol] <=> maltose [lysosome] | several | - | - | -
HMR 8590 | maltotriose [cytosol] <=> maltotriose [lysosome] | several | - | - | -
HMR_8753 | methanol [cytosol] <=> methanol [lysosome] | several | - | - | -
HMR_8765 | galactose [lysosome] => galactose [cytosol] | several | - | - | -
HMR_4858 | galactose [cytosol] <=> galactose [extracellular] | several | - | LOC111657929 or slc2a1c or slc2a9l1 or slc2a11l or LOC111658845 or LOC111654584 or slc2a10 or slc2a3b or slc2a2 or slc2a8 | 11780753, 11882499, 12750891, 16669350, 1701966, 3399500
HMR_8876 | galactose [extracellular] + Na+ [extracellular] => galactose [cytosol] + Na+ [cytosol] | several | - | slc5a9 | -
D-Galactose Transport via Proton Symport | galactose [extracellular] + 2 H+ [extracellular] <=> galactose [cytosol] + 2 H+ [cytosol] | several | 2.4.1.92 | slc5a1 | 11024018, 11034615, 12748858, 2490366, 8063771
HMR_8877 | galactose [extracellular] + 2 Na+ [extracellular] => galactose [cytosol] + 2 Na+ [cytosol] | several | - | slc5a1 | -
Transport of D-Galactose from Extracellular Space to Cytosol of Mucosal Cells in Small Intestine | ATP [cytosol] + galactose [extracellular] + H2O [cytosol] + 2 Na+ [extracellular] => ADP [cytosol] + galactose [cytosol] + H+ [cytosol] + 2 Na+ [cytosol] + Pi [cytosol] | several | - | slc5a1 | 20522896, 14642859
HMR_8858 | UDP [cytosol] <=> UDP [lysosome] | several | - | - | -
HMR_8875 | 6-deoxy-L-galactose [lysosome] => 6-deoxy-L-galactose [cytosol] | several | - | - | -
HMR_8885 | glucose [lysosome] => glucose [cytosol] | several | - | - | -
HMR_5029 | glucose [cytosol] <=> glucose [extracellular] | several | - | slc5a2 or slc2a5 or LOC111657929 or ENSSLDG00000008301 or slc2a6 or LOC111650692 or slc2a1c or slc2a15b or slc2a9l1 or slc2a11l or LOC111658845 or slc2a9l2 or LOC111654584 or slc2a15a or slc2a10 or slc2a12 or slc2a3b or slc2a2 or slc2a8 or slc2a11a or slc2a11b | 11780753, 11780754, 11882499, 16314530, 16669350, 9770484
HMR_5450 | glucose [extracellular] + Na+ [extracellular] => glucose [cytosol] + Na+ [cytosol] | several | - | slc5a2 or slc5a9 or slc5a10 or slc5a11 | 12748858
HMR_7675 | glucose [cytosol] <=> glucose [Golgi apparatus] | several | - | LOC111657929 or LOC111658845 | -
HMR_5027 | glucose [cytosol] <=> glucose [endoplasmic reticulum] | several | - | LOC111657929 or LOC111658845 | 11780753, 11780754, 11882499, 16314530, 16669350, 9770484
Glucose Transport via Membrane Vesicle | glucose [endoplasmic reticulum] => glucose [extracellular] | several | 3.2.1.31 | - | 11882499
HMR_8884 | glucose [extracellular] + 2 Na+ [extracellular] => glucose [cytosol] + 2 Na+ [cytosol] | several | - | slc5a1 | -
Transport of D-Glucose  via Proton Symport | glucose [extracellular] + 2 H+ [extracellular] <=> glucose [cytosol] + 2 H+ [cytosol] | several | 3.2.1.50 | slc5a1 | 11024018, 11034615, 12748858, 2490366, 8063771
Transport of D-Glucose from Extracellular Space to Cytosol of Mucosal Cells in Small Intestine | ATP [cytosol] + glucose [extracellular] + H2O [cytosol] + 2 Na+ [extracellular] => ADP [cytosol] + glucose [cytosol] + H+ [cytosol] + 2 Na+ [cytosol] + Pi [cytosol] | several | - | slc5a1 | 20522896, 14642859